# Styrene degradation - Staphylococcus succinus
KEGG pathway ssuc00643
Organism: Staphylococcus succinus (Prokaryotes > Bacteria > Bacilli > Staphylococcus)
Genes are placed on KEGG's reference pathway by orthology. The organism may not use every step.
Only part of this genome's gene assignments is listed here.
Class: Metabolism > Xenobiotics biodegradation and metabolism

Reactions
  3-Vinylcatechol => 2-Hydroxy-6-oxoocta-2,4,7-trienoate. 3-Vinylcatechol + Oxygen <=> 2-Hydroxy-6-oxoocta-2,4,7-trienoate (R05404, EC 1.13.11.2). Catalysed by catechol 2,3-dioxygenase: ACSSAF_08675.
